Clusters of the STRING functional association network
Organism: Oryza sativa Japonica Group

Mixed, incl. mRNA decay by 5 to 3 exoribonuclease, and Coenzyme A catabolic process: A0A0N7KFQ9, A0A0P0VRG8, A0A0P0VRP6, A0A0P0VZE0, A0A0P0W5Y1, A0A0P0WBM7, A0A0P0WBV5, A0A0P0WBY3, A0A0P0WPD5, A0A0P0X8F5, A0A0P0XFE1, A0A0P0XK57, A0A0P0Y6R4, A3A6Z6_ORYSJ, B7EM62_ORYSJ, Q0IUI3_ORYSJ, Q0J7Y5_ORYSJ, LSM1, Q0JDJ5_ORYSJ, Q0JDN9_ORYSJ, OsJ_32082, Q10RG2_ORYSJ, Q2QXH6_ORYSJ, RH52C_ORYSJ, Q2R391_ORYSJ, Q337Z8_ORYSJ, Q338Z4_ORYSJ, LIC, Q5ZA32_ORYSJ, Q656M7_ORYSJ, Q6ATR3_ORYSJ, Q6H4N6_ORYSJ, OJ1112_G03.6-1, Q6K837_ORYSJ, Q6Z0F0_ORYSJ, Q6Z2I1_ORYSJ, Q6Z5M6_ORYSJ, Q75IK6_ORYSJ, Q7F188_ORYSJ, Q7XHS7_ORYSJ, OsJ_15580, OJ1417_E01.106, Q8H4U7_ORYSJ, Q94GP7_ORYSJ
Mixed, incl. mRNA decay by 5 to 3 exoribonuclease, and Diphosphoinositol polyphosphate phosphohydrolase-like, NUDIX domain: A0A0P0VRG8, A0A0P0VRP6, A0A0P0VZE0, A0A0P0W5Y1, A0A0P0WBM7, A0A0P0WBV5, A0A0P0WPD5, A0A0P0X8F5, A0A0P0XK57, A0A0P0Y6R4, A3A6Z6_ORYSJ, Q0IUI3_ORYSJ, Q0J7Y5_ORYSJ, LSM1, Q0JDJ5_ORYSJ, Q0JDN9_ORYSJ, OsJ_32082, Q10RG2_ORYSJ, Q2QXH6_ORYSJ, RH52C_ORYSJ, Q2R391_ORYSJ, Q337Z8_ORYSJ, Q338Z4_ORYSJ, Q5ZA32_ORYSJ, Q656M7_ORYSJ, Q6ATR3_ORYSJ, Q6H4N6_ORYSJ, OJ1112_G03.6-1, Q6K837_ORYSJ, Q6Z0F0_ORYSJ, Q6Z2I1_ORYSJ, Q6Z5M6_ORYSJ, Q75IK6_ORYSJ, Q7F188_ORYSJ, Q7XHS7_ORYSJ, OsJ_15580, Q8H4U7_ORYSJ, Q94GP7_ORYSJ
mRNA decay by 5 to 3 exoribonuclease, and Diphosphoinositol polyphosphate phosphohydrolase-like, NUDIX domain: A0A0P0VRG8, A0A0P0VZE0, A0A0P0W5Y1, A0A0P0X8F5, A0A0P0XK57, A0A0P0Y6R4, A3A6Z6_ORYSJ, Q0IUI3_ORYSJ, Q0J7Y5_ORYSJ, LSM1, Q0JDJ5_ORYSJ, Q0JDN9_ORYSJ, OsJ_32082, Q2QXH6_ORYSJ, RH52C_ORYSJ, Q2R391_ORYSJ, Q337Z8_ORYSJ, Q338Z4_ORYSJ, Q5ZA32_ORYSJ, Q656M7_ORYSJ, Q6ATR3_ORYSJ, Q6H4N6_ORYSJ, OJ1112_G03.6-1, Q6K837_ORYSJ, Q6Z0F0_ORYSJ, Q6Z2I1_ORYSJ, Q6Z5M6_ORYSJ, Q75IK6_ORYSJ, Q7F188_ORYSJ, Q7XHS7_ORYSJ, OsJ_15580, Q8H4U7_ORYSJ
mRNA decay by 5 to 3 exoribonuclease, and Diphosphoinositol polyphosphate phosphohydrolase-like, NUDIX domain: A0A0P0VZE0, A0A0P0W5Y1, A0A0P0X8F5, A0A0P0XK57, A0A0P0Y6R4, A3A6Z6_ORYSJ, Q0IUI3_ORYSJ, Q0J7Y5_ORYSJ, LSM1, Q0JDJ5_ORYSJ, Q0JDN9_ORYSJ, OsJ_32082, Q2QXH6_ORYSJ, RH52C_ORYSJ, Q2R391_ORYSJ, Q338Z4_ORYSJ, Q5ZA32_ORYSJ, Q6ATR3_ORYSJ, Q6H4N6_ORYSJ, OJ1112_G03.6-1, Q6K837_ORYSJ, Q6Z0F0_ORYSJ, Q6Z2I1_ORYSJ, Q6Z5M6_ORYSJ, Q75IK6_ORYSJ, Q7XHS7_ORYSJ, OsJ_15580
mRNA decay by 5 to 3 exoribonuclease, and D-aminoacyl-tRNA deacylase: A0A0P0VZE0, A0A0P0W5Y1, A0A0P0X8F5, A0A0P0XK57, A0A0P0Y6R4, Q0IUI3_ORYSJ, Q0J7Y5_ORYSJ, LSM1, Q0JDN9_ORYSJ, OsJ_32082, Q2QXH6_ORYSJ, Q338Z4_ORYSJ, Q5ZA32_ORYSJ, Q6ATR3_ORYSJ, OJ1112_G03.6-1, Q6K837_ORYSJ, Q6Z0F0_ORYSJ, Q6Z2I1_ORYSJ, Q6Z5M6_ORYSJ, Q75IK6_ORYSJ, Q7XHS7_ORYSJ, OsJ_15580
mRNA decay by 5 to 3 exoribonuclease: A0A0P0VZE0, A0A0P0W5Y1, A0A0P0XK57, Q0IUI3_ORYSJ, Q0J7Y5_ORYSJ, LSM1, Q0JDN9_ORYSJ, OsJ_32082, Q2QXH6_ORYSJ, Q338Z4_ORYSJ, Q5ZA32_ORYSJ, OJ1112_G03.6-1, Q6K837_ORYSJ, Q6Z0F0_ORYSJ, Q7XHS7_ORYSJ, OsJ_15580
mRNA decay by 5 to 3 exoribonuclease: A0A0P0VZE0, Q0IUI3_ORYSJ, OsJ_32082, Q2QXH6_ORYSJ, Q338Z4_ORYSJ, Q5ZA32_ORYSJ, OJ1112_G03.6-1, Q6K837_ORYSJ, Q6Z0F0_ORYSJ, Q7XHS7_ORYSJ, OsJ_15580
mRNA decay by 5 to 3 exoribonuclease: Q338Z4_ORYSJ, Q5ZA32_ORYSJ, Q6K837_ORYSJ, Q7XHS7_ORYSJ, OsJ_15580
Lsm1-7-Pat1 complex, and D-aminoacyl-tRNA deacylase: A0A0P0W5Y1, A0A0P0XK57, Q0J7Y5_ORYSJ, LSM1, Q0JDN9_ORYSJ
RNA-binding protein ZFP36-like, and Coenzyme A catabolic process: A0A0N7KHS5, OsJ_002707, C3H42_ORYSJ, P0462H08.27-1, P0012B02.7-1, OsJ_005555
Mixed, incl. Scd6-like Sm domain, and SLIDE domain: Q0D3X9_ORYSJ, DREB2B, Q5Z9V2_ORYSJ, Q651K5_ORYSJ, Q657T0_ORYSJ, Q6K1R1_ORYSJ
Mixed, incl. Quinoprotein amine dehydrogenase, beta chain-like, and EGF domain, unclasssified subfamily: A0A0N7KIK0, A0A0P0W6W5, A0A0P0XR73, A0A0P0XS49, Q6K5I4_ORYSJ
RNA Polymerase II Promoter Escape: A0A0N7KJC3, A0A0N7KJM0, RTEL1, A0A0P0VEX5, A0A0P0WG98, A0A0P0WGE3, A0A0P0WJI0, A0A0P0WR59, A0A0P0X6J4, A0A0P0XZ21, A0A0P0Y799, B9FBM0_ORYSJ, B9FMY7_ORYSJ, B9G815_ORYSJ, rpoB, rpoC1, rpoC2, CDKD-1, Q0DJF8_ORYSJ, TFIIAy, Q0DUA7_ORYSJ, Q0IUD4_ORYSJ, Q0JK78_ORYSJ, CYCH1-1, Q10P09_ORYSJ, Q10T38_ORYSJ, Q2QZU6_ORYSJ, Q2R4I6_ORYSJ, Q2RAU2_ORYSJ, Q53QT1_ORYSJ, Q5N8X8_ORYSJ, Q5SNL8_ORYSJ, Q65X21_ORYSJ, Q69P44_ORYSJ, Q6AUI3_ORYSJ, Q6L4V9_ORYSJ, Q6Z2N2_ORYSJ, Q6Z467_ORYSJ, Q6ZB67_ORYSJ, Q6ZC85_ORYSJ, Q6ZL18_ORYSJ, Q75M02_ORYSJ, Q7XKD9_ORYSJ, Q8H7W1_ORYSJ, Q8RU47_ORYSJ, TFIIB, TBP2-2
RNA Polymerase II Promoter Escape: A0A0N7KJC3, RTEL1, A0A0P0VEX5, A0A0P0WG98, A0A0P0WGE3, A0A0P0WJI0, A0A0P0WR59, A0A0P0X6J4, A0A0P0XZ21, A0A0P0Y799, B9FBM0_ORYSJ, B9G815_ORYSJ, rpoB, rpoC1, rpoC2, CDKD-1, Q0DJF8_ORYSJ, TFIIAy, Q0DUA7_ORYSJ, Q0JK78_ORYSJ, CYCH1-1, Q10P09_ORYSJ, Q10T38_ORYSJ, Q2R4I6_ORYSJ, Q2RAU2_ORYSJ, Q53QT1_ORYSJ, Q5N8X8_ORYSJ, Q5SNL8_ORYSJ, Q65X21_ORYSJ, Q69P44_ORYSJ, Q6AUI3_ORYSJ, Q6L4V9_ORYSJ, Q6Z2N2_ORYSJ, Q6Z467_ORYSJ, Q6ZB67_ORYSJ, Q6ZC85_ORYSJ, Q75M02_ORYSJ, Q7XKD9_ORYSJ, Q8H7W1_ORYSJ, Q8RU47_ORYSJ, TFIIB, TBP2-2
Mixed, incl. Transcription factor TFIIH holo complex, and Transcription factor TFIIE complex: A0A0N7KJC3, RTEL1, A0A0P0WG98, A0A0P0WR59, A0A0P0X6J4, A0A0P0XZ21, A0A0P0Y799, B9FBM0_ORYSJ, CDKD-1, Q0DJF8_ORYSJ, TFIIAy, Q0DUA7_ORYSJ, Q0JK78_ORYSJ, CYCH1-1, Q10P09_ORYSJ, Q10T38_ORYSJ, Q2R4I6_ORYSJ, Q2RAU2_ORYSJ, Q53QT1_ORYSJ, Q5N8X8_ORYSJ, Q5SNL8_ORYSJ, Q65X21_ORYSJ, Q69P44_ORYSJ, Q6AUI3_ORYSJ, Q6L4V9_ORYSJ, Q6Z2N2_ORYSJ, Q6Z467_ORYSJ, Q6ZB67_ORYSJ, Q6ZC85_ORYSJ, Q75M02_ORYSJ, Q7XKD9_ORYSJ, Q8H7W1_ORYSJ, Q8RU47_ORYSJ, TFIIB, TBP2-2
Mixed, incl. Transcription factor TFIIH holo complex, and Transcription factor TFIIE complex: A0A0N7KJC3, RTEL1, A0A0P0WG98, A0A0P0WR59, A0A0P0XZ21, A0A0P0Y799, B9FBM0_ORYSJ, CDKD-1, Q0DJF8_ORYSJ, TFIIAy, Q0DUA7_ORYSJ, Q0JK78_ORYSJ, CYCH1-1, Q10P09_ORYSJ, Q10T38_ORYSJ, Q2R4I6_ORYSJ, Q53QT1_ORYSJ, Q5N8X8_ORYSJ, Q5SNL8_ORYSJ, Q69P44_ORYSJ, Q6AUI3_ORYSJ, Q6L4V9_ORYSJ, Q6Z2N2_ORYSJ, Q6ZB67_ORYSJ, Q6ZC85_ORYSJ, Q7XKD9_ORYSJ, Q8H7W1_ORYSJ, Q8RU47_ORYSJ, TFIIB, TBP2-2
Mixed, incl. Transcription factor TFIIH holo complex, and Transcription factor TFIIA complex: A0A0N7KJC3, A0A0P0Y799, CDKD-1, Q0DJF8_ORYSJ, TFIIAy, Q0DUA7_ORYSJ, Q0JK78_ORYSJ, CYCH1-1, Q10P09_ORYSJ, Q10T38_ORYSJ, Q2R4I6_ORYSJ, Q5SNL8_ORYSJ, Q6AUI3_ORYSJ, Q6L4V9_ORYSJ, Q6Z2N2_ORYSJ, Q6ZC85_ORYSJ, Q7XKD9_ORYSJ, Q8RU47_ORYSJ, TFIIB, TBP2-2
Transcription factor TFIIH holo complex, and Transcription factor TFIIA complex: A0A0N7KJC3, CDKD-1, Q0DJF8_ORYSJ, TFIIAy, Q0JK78_ORYSJ, CYCH1-1, Q10P09_ORYSJ, Q2R4I6_ORYSJ, Q5SNL8_ORYSJ, Q6AUI3_ORYSJ, Q6L4V9_ORYSJ, Q6Z2N2_ORYSJ, Q6ZC85_ORYSJ, Q7XKD9_ORYSJ, Q8RU47_ORYSJ
Transcription factor TFIIK complex, and Transcription factor TFIIH core complex: A0A0N7KJC3, CDKD-1, CYCH1-1, Q6AUI3_ORYSJ, Q6Z2N2_ORYSJ, Q6ZC85_ORYSJ
Transcription factor TFIIA complex, and Transcription factor TFIIF complex: Q0DJF8_ORYSJ, TFIIAy, Q10P09_ORYSJ, Q6L4V9_ORYSJ, Q8RU47_ORYSJ
Mixed, incl. Transcription factor TFIIF complex, and Transcription factor TFIIE complex: RTEL1, A0A0P0WR59, A0A0P0XZ21, B9FBM0_ORYSJ, Q53QT1_ORYSJ, Q5N8X8_ORYSJ, Q69P44_ORYSJ
Mixed, incl. ACT domain, and Growth factor receptor cysteine-rich domain superfamily: A0A0N7KIZ2, A0A0P0VM56, Q2QU09_ORYSJ, Q5QLZ3_ORYSJ, Q69U55_ORYSJ, P2C17_ORYSJ
RNA polymerase II, core complex, and DNA-directed RNA polymerase II subunit Rpb4-like: A0A0P0VD80, A0A0P0WJH1, B7F9H3_ORYSJ, Q0IMM9_ORYSJ, Q0J7Q4_ORYSJ, Q53LH8_ORYSJ, Q5VQW7_ORYSJ, Q6ATY6_ORYSJ, OsJ_17019, Q6F2V1_ORYSJ, Q6YX88_ORYSJ, Q6ZA50_ORYSJ, Q6ZGM1_ORYSJ, Q8GSD5_ORYSJ, Q8LHK9_ORYSJ
RNA polymerase II, core complex: Q0IMM9_ORYSJ, Q0J7Q4_ORYSJ, Q53LH8_ORYSJ, Q5VQW7_ORYSJ, Q6ATY6_ORYSJ, Q6F2V1_ORYSJ, Q6YX88_ORYSJ, Q6ZA50_ORYSJ, Q6ZGM1_ORYSJ, Q8GSD5_ORYSJ
RNA polymerase, RBP11-like subunit, and RNA polymerase Rpb6: Q53LH8_ORYSJ, Q6F2V1_ORYSJ, Q6YX88_ORYSJ, Q6ZA50_ORYSJ, Q6ZGM1_ORYSJ
Transcription factor TFIID complex: A0A0P0V621, A0A0P0X3D9, A0A0P0XLI9, A0A0P0XM51, B9EW84_ORYSJ, C7J4C7_ORYSJ, Q0DQE7_ORYSJ, Q0JHK4_ORYSJ, Q10IZ0_ORYSJ, Q10JT5_ORYSJ, Q2QN90_ORYSJ, Q337X1_ORYSJ, Q5N796_ORYSJ, Q5QMA1_ORYSJ, Q5W6Q8_ORYSJ, TAF1, Q69MK0_ORYSJ, Q6H7I0_ORYSJ, Q6Z8D5_ORYSJ, Q8LRG9_ORYSJ
Transcription factor TFIID complex: A0A0P0X3D9, A0A0P0XM51, B9EW84_ORYSJ, Q0JHK4_ORYSJ, Q10IZ0_ORYSJ, Q10JT5_ORYSJ, Q2QN90_ORYSJ, Q337X1_ORYSJ, Q5N796_ORYSJ, Q5QMA1_ORYSJ, Q5W6Q8_ORYSJ, TAF1, Q69MK0_ORYSJ, Q6Z8D5_ORYSJ, Q8LRG9_ORYSJ
Transcription factor TFIID complex: A0A0P0X3D9, B9EW84_ORYSJ, Q0JHK4_ORYSJ, Q10IZ0_ORYSJ, Q10JT5_ORYSJ, Q5N796_ORYSJ, Q5QMA1_ORYSJ, Q5W6Q8_ORYSJ, Q69MK0_ORYSJ, Q8LRG9_ORYSJ
Transcription factor TFIID complex: A0A0P0X3D9, B9EW84_ORYSJ, Q5QMA1_ORYSJ, Q69MK0_ORYSJ, Q8LRG9_ORYSJ
Transcription factor TFIID complex: A0A0P0V621, A0A0P0XLI9, C7J4C7_ORYSJ, Q0DQE7_ORYSJ, Q6H7I0_ORYSJ
RNA Polymerase III Transcription, and RNA polymerase, beta subunit, protrusion: A0A0N7KPV9, A0A0N7KTC4, A0A0P0VBC1, A0A0P0W0R9, A0A0P0W1G0, A0A0P0W679, A0A0P0W9L1, A0A0P0WB58, A0A0P0WFD3, A0A0P0WNZ6, A0A0P0X0W6, A0A0P0X1I6, A0A0P0X8U6, A0A0P0XDL2, A0A0P0XDZ6, A0A0P0XEP3, A0A0P0XLW8, A0A0P0XVR4, A0A0P0XYM3, A0A0P0Y7J1, A0A0P0YB51, B7EQI7_ORYSJ, B9EXB4_ORYSJ, B9GDH8_ORYSJ, Q0D7N2_ORYSJ, Q0DAZ6_ORYSJ, Q0DJB2_ORYSJ, Q0IQ77_ORYSJ, Q10JZ3_ORYSJ, Q10MU2_ORYSJ, Q2QN41_ORYSJ, Q2QQM6_ORYSJ, Q2QWI0_ORYSJ, Q2QX87_ORYSJ, Q2R177_ORYSJ, Q2R8T1_ORYSJ, Q5QM91_ORYSJ, Q5VRF7_ORYSJ, Q653F3_ORYSJ, Q69XJ1_ORYSJ, Q6EU09_ORYSJ, Q6YTW5_ORYSJ, Q6YTX4_ORYSJ, Q6YZD8_ORYSJ, Q6Z5L9_ORYSJ, Q7X881_ORYSJ, Q7XS72_ORYSJ, Q84NN3_ORYSJ, Q84SP5_ORYSJ, Q8LI69_ORYSJ, Q9AUR4_ORYSJ
Mixed, incl. Coilin, and Expansin: A0A0P0W6E2, A0A0P0W6M3, A0A0P0Y9A7, Q0DAD7_ORYSJ, Q0JBW6_ORYSJ, Q2QTN6_ORYSJ, EXPA29, EXPA1
RNA Polymerase III Transcription, and RNA polymerase, beta subunit, protrusion: A0A0N7KPV9, A0A0N7KTC4, A0A0P0VBC1, A0A0P0W0R9, A0A0P0W1G0, A0A0P0W679, A0A0P0W9L1, A0A0P0WB58, A0A0P0WFD3, A0A0P0WNZ6, A0A0P0X0W6, A0A0P0X1I6, A0A0P0XDL2, A0A0P0XDZ6, A0A0P0XEP3, A0A0P0XLW8, A0A0P0XVR4, A0A0P0XYM3, A0A0P0Y7J1, A0A0P0YB51, B7EQI7_ORYSJ, B9EXB4_ORYSJ, B9GDH8_ORYSJ, Q0D7N2_ORYSJ, Q0DAZ6_ORYSJ, Q0DJB2_ORYSJ, Q0IQ77_ORYSJ, Q10JZ3_ORYSJ, Q10MU2_ORYSJ, Q2QN41_ORYSJ, Q2QQM6_ORYSJ, Q2QWI0_ORYSJ, Q2R177_ORYSJ, Q2R8T1_ORYSJ, Q5QM91_ORYSJ, Q5VRF7_ORYSJ, Q653F3_ORYSJ, Q69XJ1_ORYSJ, Q6EU09_ORYSJ, Q6YZD8_ORYSJ, Q6Z5L9_ORYSJ, Q7X881_ORYSJ, Q84NN3_ORYSJ, Q84SP5_ORYSJ, Q8LI69_ORYSJ, Q9AUR4_ORYSJ
RNA Polymerase III Transcription: A0A0P0VBC1, A0A0P0W0R9, A0A0P0W1G0, A0A0P0W679, A0A0P0W9L1, A0A0P0WB58, A0A0P0WNZ6, A0A0P0X0W6, A0A0P0XDL2, A0A0P0XDZ6, A0A0P0XLW8, A0A0P0YB51, Q0IQ77_ORYSJ, Q10JZ3_ORYSJ, Q2QQM6_ORYSJ, Q2QWI0_ORYSJ, Q5QM91_ORYSJ, Q69XJ1_ORYSJ, Q6EU09_ORYSJ, Q6YZD8_ORYSJ, Q7X881_ORYSJ, Q84NN3_ORYSJ
RNA Polymerase III Transcription: A0A0P0W0R9, A0A0P0W679, A0A0P0W9L1, A0A0P0WNZ6, A0A0P0X0W6, A0A0P0XDZ6, A0A0P0XLW8, Q0IQ77_ORYSJ, Q10JZ3_ORYSJ, Q2QQM6_ORYSJ, Q2QWI0_ORYSJ, Q5QM91_ORYSJ, Q69XJ1_ORYSJ, Q6EU09_ORYSJ, Q6YZD8_ORYSJ, Q7X881_ORYSJ
RNA polymerase III complex: A0A0P0W0R9, A0A0P0W9L1, A0A0P0X0W6, Q10JZ3_ORYSJ, Q2QQM6_ORYSJ, Q2QWI0_ORYSJ, Q5QM91_ORYSJ, Q69XJ1_ORYSJ, Q6EU09_ORYSJ, Q7X881_ORYSJ
DNA-directed RNA polymerase: Q10JZ3_ORYSJ, Q2QQM6_ORYSJ, Q5QM91_ORYSJ, Q6EU09_ORYSJ, Q7X881_ORYSJ
Mixed, incl. SHS2 domain found in N terminus of Rpb7p/Rpc25p/MJ0397, and RNA polymerase, beta subunit, protrusion: A0A0P0VBC1, A0A0P0W1G0, A0A0P0WB58, A0A0P0XDL2, A0A0P0YB51, Q84NN3_ORYSJ
RNA polymerase I complex, and RNA polymerase Rpb2, domain 5: A0A0N7KPV9, A0A0N7KTC4, A0A0P0WFD3, A0A0P0X1I6, A0A0P0XEP3, A0A0P0XVR4, A0A0P0XYM3, A0A0P0Y7J1, B7EQI7_ORYSJ, B9GDH8_ORYSJ, Q0DAZ6_ORYSJ, Q10MU2_ORYSJ, Q2R177_ORYSJ, Q2R8T1_ORYSJ, Q5VRF7_ORYSJ, Q653F3_ORYSJ, Q6Z5L9_ORYSJ, Q84SP5_ORYSJ, Q8LI69_ORYSJ, Q9AUR4_ORYSJ
RNA polymerase I complex: A0A0N7KTC4, A0A0P0WFD3, A0A0P0X1I6, A0A0P0Y7J1, B7EQI7_ORYSJ, Q10MU2_ORYSJ, Q2R8T1_ORYSJ, Q5VRF7_ORYSJ, Q84SP5_ORYSJ, Q8LI69_ORYSJ
